Pathway: Starch and sucrose metabolism - Eublepharis macularius (Leopard gecko)
KEGG pathway emc00500
Organism: Eublepharis macularius (Leopard gecko) (Eukaryotes > Animals > Reptiles > Squamata)
The steps and any description are KEGG's general ones. This genome's genes are matched to them by orthology.
Class: Metabolism > Carbohydrate metabolism

Glycogen biosynthesis, glucose-1P => glycogen/starch (module M00854, complete in this genome):
1) D-Glucose 1-phosphate => UDP-glucose. UTP + D-Glucose 1-phosphate <=> Diphosphate + UDP-glucose (R00289, EC 2.7.7.9). Catalysed by UTP--glucose-1-phosphate uridylyltransferase: UGP2 (129328364).
2) UDP-glucose => Amylose. UDP-glucose + Amylose <=> UDP + Amylose (R00292, EC 2.4.1.11). Catalysed by glycogen synthase: GYS2 (129335851), GYS1 (129338923); glycogenin: GYG2 (129325841), GYG1 (129332865).
3) From the substrate of step 1: D-Glucose 1-phosphate => ADP-glucose. Reaction R00948. No gene is listed for this step.
4) ADP-glucose => Amylose. Reaction R02421. No gene is listed for this step.
5) Amylose <=> Starch (R02110, EC 2.4.1.18). Catalysed by 1,4-alpha-glucan branching enzyme: GBE1 (129325711).

Glycogen degradation, glycogen => glucose-6P (module M00855, complete in this genome):
1) Starch => D-Glucose 1-phosphate. Starch + Orthophosphate <=> Amylose + D-Glucose 1-phosphate (R02111, EC 2.4.1.1). Catalysed by glycogen phosphorylase: PYGL (129323490), PYGB (129333610), PYGM (129337126); glycogen debranching enzyme: AGL (129329865).
2) D-Glucose 1-phosphate <=> D-Glucose 6-phosphate (R08639, EC 5.4.2.2). Catalysed by phosphoglucomutase: PGM1 (129331361).

Further reactions:
D-Glucose => D-Glucose 6-phosphate. ATP + D-Glucose <=> ADP + D-Glucose 6-phosphate (R00299, EC 2.7.1.1, 2.7.1.2). Catalysed by hexokinase: HK3 (129327614), HK1 (129332164), 129332165, 129342029; glucokinase: GCK (129342642).
D-Glucose 6-phosphate => D-Glucose. D-Glucose 6-phosphate + H2O <=> D-Glucose + Orthophosphate (R00303, EC 3.1.3.9). Catalysed by glucose-6-phosphatase: G6PC2 (129324784), 129338511, G6PC3 (129338885), 129340646.
alpha,alpha-Trehalose => D-Glucose. alpha,alpha-Trehalose + H2O <=> 2 D-Glucose (R00010, EC 3.2.1.28). Catalysed by alpha,alpha-trehalase: 129334149, TREH (129342128).
D-Glucose 6-phosphate <=> D-Fructose 6-phosphate (R00771, EC 5.3.1.9). Catalysed by glucose-6-phosphate isomerase: GPI (129343927).
D-Glucose 1-phosphate => alpha-D-Glucose 1,6-bisphosphate. 3-Phospho-D-glyceroyl phosphate + D-Glucose 1-phosphate <=> 3-Phospho-D-glycerate + alpha-D-Glucose 1,6-bisphosphate (R01660, EC 2.7.1.106). Catalysed by glucose-1,6-bisphosphate synthase: PGM2L1 (129325930).
Cellobiose => D-Glucose. Cellobiose + H2O <=> 2 D-Glucose (R00306, EC 3.2.1.21). Catalysed by beta-glucosidase: 129343576; beta-glucosidase: 129343294.
Cellodextrin => Cellobiose + D-Glucose. Cellodextrin + (n-2) H2O <=> (n-2) D-Glucose + Cellobiose (R02887, EC 3.2.1.21). Catalysed by beta-glucosidase: 129343576; beta-glucosidase: 129343294.
Starch => D-Glucose. Starch + H2O <=> D-Glucose + Starch (R01790, EC 3.2.1.3). Catalysed by maltase-glucoamylase: SI (129332037).
Starch <=> Dextrin + Maltose (R02112, EC 3.2.1.1). Catalysed by alpha-amylase: 129330134, 129330219.
Maltose => D-Glucose. Maltose + H2O <=> 2 D-Glucose (R00028, EC 3.2.1.20). Catalysed by maltase-glucoamylase: SI; lysosomal alpha-glucosidase: GAA (129328876), 129338890; neutral alpha-glucosidase C: GANC (129323997).
Dextrin => D-Glucose. Dextrin + H2O <=> D-Glucose + Dextrin (R01791, EC 3.2.1.3). Catalysed by maltase-glucoamylase: SI.
Maltodextrin => Maltose. Maltodextrin + H2O <=> Maltose (R11262, EC 3.2.1.1). Catalysed by alpha-amylase: 129330134, 129330219.
UDP-glucose => D-Glucose 1-phosphate. UDP-glucose + H2O <=> UMP + D-Glucose 1-phosphate (R00287, EC 3.6.1.9). Catalysed by ectonucleotide pyrophosphatase/phosphodiesterase family member 1/3: ENPP1 (129326735), ENPP3 (129337723).
Sucrose => D-Glucose + D-Fructose. Sucrose + H2O <=> D-Fructose + D-Glucose (R00801, EC 3.2.1.20). Catalysed by maltase-glucoamylase: SI; lysosomal alpha-glucosidase: GAA, 129338890; neutral alpha-glucosidase C: GANC.
D-Fructose => D-Fructose 6-phosphate. ATP + D-Fructose <=> ADP + D-Fructose 6-phosphate (R00760, EC 2.7.1.1). Catalysed by hexokinase: HK3, HK1, 129332165, 129342029.
beta-D-Glucoside => D-Glucose. beta-D-Glucoside + H2O <=> D-Glucose + ROH (R03527, EC 3.2.1.21). Catalysed by beta-glucosidase: 129343576; beta-glucosidase: 129343294.

Other genes on the map:
PGM2 (129342581): phosphopentomutase [K15779; EC 5.4.2.2, 5.4.2.7]

Modules complete in this genome:
Glycogen degradation, glycogen => glucose-6P (M00855)
Glycogen biosynthesis, glucose-1P => glycogen/starch (M00854)
